EMBL GEMs Actibacterium mucosum KCTC 23349: Pyruvate metabolism
Organism: Actibacterium mucosum KCTC 23349
11 reactions and 11 genes.
The model file names no subsystems; reactions are grouped by the subsystem or pathway that their identifiers have in BiGG, VMH, KEGG or MetaCyc, so a group may be only a fragment of its pathway.

1. Acetate kinase (ACKr), EC 2.7.2.15
   Acetate + ATP <-> Acetyl phosphate + ADP  (cytosol)

2. Acetyl-CoA synthetase (ACS), EC 6.2.1.1
   Acetate + ATP + CoA -> Acetyl-CoA + AMP + Diphosphate  (cytosol)
   Genes: WP_035256326.1 or WP_035258213.1 or WP_035259813.1 or (WP_035259813.1 and WP_035261670.1)

3. Aldose reductase (acetol) (ALR3)
   Acetol + H+ + NADPH -> (S)-Propane-1,2-diol + NADP+  (cytosol)

4. Lactate racemase (LacR), EC 5.1.2.1
   L-Lactate <-> D-Lactate  (cytosol)

5. D-Lactaldehyde NAD+ oxidoreductase (glutathione-formylating) (LALDO)
   Reduced glutathione + D-Lactaldehyde + NAD+ <-> H+ + (R)-S-Lactoylglutathione + NADH  (cytosol)
   Genes: WP_035255181.1

6. Oxaloacetate decarboxylase (OAADC), EC 4.1.1.3
   H+ + Oxaloacetate -> CO2 + Pyruvate  (cytosol)
   Genes: WP_035261403.1

7. Pyruvate flavodoxin oxidoreductase (PFOR), EC 1.2.7.-, 1.2.7.1
   CoA + H+ + Pyruvate + Flavodoxin (oxidized) - obsolete -> Acetyl-CoA + CO2 + Flavodoxin (reduced) - obsolete  (cytosol)
   Genes: WP_035258053.1 and WP_035259608.1

8. Pyruvate Oxidase (2) (POX2)
   H+ + H2O + 1.5 O2 + Phosphate + Pyruvate -> Acetyl phosphate + CO2 + 2 Hydrogen peroxide  (cytosol)
   Genes: WP_035260542.1

9. Pyruvate decarboxylase (PYRDC), EC 4.1.1.1
   H+ + Pyruvate -> Acetaldehyde + CO2  (cytosol)
   Genes: WP_035260049.1

10. Alcohol dehydrogenase  reverse rxn  acetaldehyde   ethanol (ALCD2ir), EC 1.1.1.71
   Acetaldehyde + H+ + NADH -> Ethanol + NAD+  (cytosol)
   Genes: WP_035260640.1

11. Alcohol dehydrogenase (ethanol) (ALCD2x), EC 1.1.1.71
   Ethanol + NAD+ <-> Acetaldehyde + H+ + NADH  (cytosol)
   Genes: WP_035255181.1 or WP_035260640.1

Genes: WP_035256326.1, WP_035258213.1, WP_035259813.1, WP_035261670.1, WP_035260640.1, WP_035255181.1, WP_035261403.1, WP_035258053.1, WP_035259608.1, WP_035260542.1, WP_035260049.1